Pathway: Amino sugar and nucleotide sugar metabolism - Neorhizobium petrolearium
KEGG pathway npm00520
Organism: Neorhizobium petrolearium (Prokaryotes > Bacteria > Alphaproteobacteria > Neorhizobium)
Genes are placed on KEGG's reference pathway by orthology. The organism may not use every step.
Class: Metabolism > Carbohydrate metabolism

[UDP-MurNAc biosynthesis, Fru-6P => UDP-MurNAc (module M00995, complete in this genome)]
Step 1: D-Fructose 6-phosphate => D-Glucosamine 6-phosphate. L-Glutamine + D-Fructose 6-phosphate <=> L-Glutamate + D-Glucosamine 6-phosphate (R00768, EC 2.6.1.16). Catalysed by glutamine---fructose-6-phosphate transaminase (isomerizing): glmS (QEO92_09710), QEO92_25360.
Step 2: D-Glucosamine 6-phosphate <=> alpha-D-Glucosamine 1-phosphate. alpha-D-Glucosamine 1-phosphate <=> D-Glucosamine 6-phosphate (R02060, EC 5.4.2.10). Catalysed by phosphoglucosamine mutase: glmM (QEO92_16305).
Step 3: alpha-D-Glucosamine 1-phosphate => N-Acetyl-alpha-D-glucosamine 1-phosphate. Acetyl-CoA + alpha-D-Glucosamine 1-phosphate <=> CoA + N-Acetyl-alpha-D-glucosamine 1-phosphate (R05332, EC 2.3.1.157). Catalysed by bifunctional UDP-N-acetylglucosamine pyrophosphorylase / glucosamine-1-phosphate N-acetyltransferase: glmU (QEO92_09705).
Step 4: N-Acetyl-alpha-D-glucosamine 1-phosphate => UDP-N-acetyl-alpha-D-glucosamine. UTP + N-Acetyl-alpha-D-glucosamine 1-phosphate <=> Diphosphate + UDP-N-acetyl-alpha-D-glucosamine (R00416, EC 2.7.7.23). Catalysed by bifunctional UDP-N-acetylglucosamine pyrophosphorylase / glucosamine-1-phosphate N-acetyltransferase: glmU.
Step 5: UDP-N-acetyl-alpha-D-glucosamine => UDP-N-acetyl-3-(1-carboxyvinyl)-D-glucosamine. Phosphoenolpyruvate + UDP-N-acetyl-alpha-D-glucosamine <=> UDP-N-acetyl-3-(1-carboxyvinyl)-D-glucosamine + Orthophosphate (R00660, EC 2.5.1.7). Catalysed by UDP-N-acetylglucosamine 1-carboxyvinyltransferase: murA (QEO92_01225), murA (QEO92_11945), QEO92_12290.
Step 6: UDP-N-acetyl-3-(1-carboxyvinyl)-D-glucosamine => UDP-N-acetylmuramate. UDP-N-acetylmuramate + NAD+ <=> UDP-N-acetyl-3-(1-carboxyvinyl)-D-glucosamine + NADH + H+ (R03191, EC 1.3.1.98). Catalysed by UDP-N-acetylmuramate dehydrogenase: murB (QEO92_11220). Alternatively: UDP-N-acetylmuramate + NADP+ <=> UDP-N-acetyl-3-(1-carboxyvinyl)-D-glucosamine + NADPH + H+ (R03192, EC 1.3.1.98). Catalysed by UDP-N-acetylmuramate dehydrogenase: murB.

[UDP-Glc biosynthesis, Glc => UDP-Glc (module M00549, complete in this genome)]
Step 1: alpha-D-Glucose => alpha-D-Glucose 6-phosphate. ATP + alpha-D-Glucose <=> ADP + alpha-D-Glucose 6-phosphate (R01786, EC 2.7.1.2). Catalysed by glucokinase: QEO92_18490, QEO92_25860; glucokinase: QEO92_28710.
Step 2: alpha-D-Glucose 6-phosphate <=> D-Glucose 1-phosphate. D-Glucose 1-phosphate <=> alpha-D-Glucose 6-phosphate (R00959, EC 5.4.2.2). Catalysed by phosphoglucomutase: QEO92_16985.
Step 3: D-Glucose 1-phosphate <=> UDP-glucose. UTP + D-Glucose 1-phosphate <=> Diphosphate + UDP-glucose (R00289, EC 2.7.7.9). Catalysed by UTP--glucose-1-phosphate uridylyltransferase: galU (QEO92_16765), QEO92_18230.

[UDP-Xyl/L-Ara biosynthesis, UDP-Glc => UDP-Xyl => UDP-L-Ala (module M00997, complete in this genome)]
Step 1: UDP-glucose => UDP-glucuronate. UDP-glucose + H2O + 2 NAD+ <=> UDP-glucuronate + 2 NADH + 2 H+ (R00286, EC 1.1.1.22). Catalysed by UDPglucose 6-dehydrogenase: QEO92_07120.
Step 2: UDP-glucuronate => UDP-D-xylose. UDP-glucuronate <=> UDP-D-xylose + CO2 (R01384, EC 4.1.1.35). Catalysed by UDP-glucuronate decarboxylase: QEO92_19885.
Step 3: UDP-D-xylose <=> UDP-L-arabinose. UDP-L-arabinose <=> UDP-D-xylose (R01473, EC 5.1.3.5). Catalysed by UDP-arabinose 4-epimerase: galE (QEO92_19890).

[GDP-D-Rha4N biosynthesis, Fru-6P => GDP-D-Rha4N (module M01006, complete in this genome)]
Step 1: D-Fructose 6-phosphate <=> D-Mannose 6-phosphate. D-Mannose 6-phosphate <=> D-Fructose 6-phosphate (R00772, EC 5.3.1.8). Catalysed by mannose-6-phosphate isomerase: QEO92_20105.
Step 2: D-Mannose 6-phosphate <=> D-Mannose 1-phosphate (R01818, EC 5.4.2.8). Catalysed by phosphomannomutase: QEO92_25935.
Step 3: D-Mannose 1-phosphate <=> GDP-mannose. GTP + D-Mannose 1-phosphate <=> Diphosphate + GDP-mannose (R00885, EC 2.7.7.13). Catalysed by mannose-1-phosphate guanylyltransferase: QEO92_14260, QEO92_25930.
Step 4: GDP-mannose => GDP-4-dehydro-6-deoxy-D-mannose. GDP-mannose <=> GDP-4-dehydro-6-deoxy-D-mannose + H2O (R00888, EC 4.2.1.47). Catalysed by GDPmannose 4,6-dehydratase: gmd (QEO92_05835).
Step 5: GDP-4-dehydro-6-deoxy-D-mannose => GDP-4-amino-4,6-dideoxy-alpha-D-mannose. GDP-4-amino-4,6-dideoxy-alpha-D-mannose + 2-Oxoglutarate <=> GDP-4-dehydro-6-deoxy-D-mannose + L-Glutamate (R10460, EC 2.6.1.102). Catalysed by perosamine synthetase: QEO92_01440.

[UDP-MurNAc biosynthesis, anhMurNAc => UDP-MurNAc (module M00996, partly present)]
Step 1: 1,6-Anhydro-N-acetyl-beta-muramate => N-Acetylmuramic acid 6-phosphate. ATP + 1,6-Anhydro-N-acetyl-beta-muramate + H2O <=> ADP + N-Acetylmuramic acid 6-phosphate (R12755, EC 2.7.1.170). Catalysed by anhydro-N-acetylmuramic acid kinase: QEO92_11985.
Step 2: N-Acetylmuramic acid 6-phosphate => N-Acetylmuramate. Reaction R11785. No gene is listed for this step.
Step 3: N-Acetylmuramate => N-Acetylmuramic acid alpha-1-phosphate. N-Acetylmuramate + ATP <=> N-Acetylmuramic acid alpha-1-phosphate + ADP (R11024, EC 2.7.1.221). Catalysed by N-acetylmuramate 1-kinase: tsaE (QEO92_23720).
Step 4: N-Acetylmuramic acid alpha-1-phosphate => UDP-N-acetylmuramate. N-Acetylmuramic acid alpha-1-phosphate + UTP <=> UDP-N-acetylmuramate + Diphosphate (R11025, EC 2.7.7.99). Catalysed by N-acetyl-alpha-D-muramate 1-phosphate uridylyltransferase: QEO92_23715.

[Further reactions]
* N-Acetyl-D-glucosamine => N-Acetyl-D-glucosamine 6-phosphate. ATP + N-Acetyl-D-glucosamine <=> ADP + N-Acetyl-D-glucosamine 6-phosphate (R01201, EC 2.7.1.59). Catalysed by N-acetylglucosamine kinase: QEO92_11520.
* UDP-glucuronate <=> UDP-D-galacturonate (R01385, EC 5.1.3.6). Catalysed by UDP-glucuronate 4-epimerase: QEO92_14350, QEO92_25925.
* UDP-glucose <=> UDP-alpha-D-galactose (R00291, EC 5.1.3.2). Catalysed by UDP-glucose 4-epimerase: galE (QEO92_01180), galE (QEO92_16120), QEO92_28110.
* D-Glucosamine 6-phosphate => D-Fructose 6-phosphate. D-Glucosamine 6-phosphate + H2O <=> D-Fructose 6-phosphate + Ammonia (R00765, EC 3.5.99.6). Catalysed by glucosamine-6-phosphate deaminase: QEO92_02735.
* N-Acetyl-D-glucosamine 6-phosphate => D-Glucosamine 6-phosphate. N-Acetyl-D-glucosamine 6-phosphate + H2O <=> D-Glucosamine 6-phosphate + Acetate (R02059, EC 3.5.1.25). Catalysed by N-acetylglucosamine-6-phosphate deacetylase: QEO92_02745, nagA (QEO92_25355).
* N-Acetyl-D-glucosamine => N-Acetyl-alpha-D-glucosamine 1-phosphate. N-Acetyl-D-glucosamine + ATP <=> N-Acetyl-alpha-D-glucosamine 1-phosphate + ADP (R08968, EC 2.7.1.162, 2.7.1.-). Catalysed by N-acetylmuramate 1-kinase: tsaE.
* D-Glucosamine => D-Glucosamine 6-phosphate. ATP + D-Glucosamine <=> ADP + D-Glucosamine 6-phosphate (R01961, EC 2.7.1.8). Catalysed by glucosamine kinase: QEO92_11950, QEO92_25370.
* Chitobiose => N-Acetyl-D-glucosamine. Chitobiose + H2O <=> 2 N-Acetyl-D-glucosamine (R00022, EC 3.2.1.52). Catalysed by beta-N-acetylhexosaminidase: QEO92_30245, nagZ (QEO92_08135).
* N-Acetylmuramic acid 6-phosphate <=> N-Acetyl-D-glucosamine 6-phosphate. (R)-Lactate + N-Acetyl-D-glucosamine 6-phosphate <=> N-Acetylmuramic acid 6-phosphate + H2O (R08555, EC 4.2.1.126). Catalysed by N-acetylmuramic acid 6-phosphate etherase: murQ (QEO92_11955), QEO92_25375.
* alpha-D-Glucose 6-phosphate <=> beta-D-Fructose 6-phosphate (R02740, EC 5.3.1.9). Catalysed by glucose-6-phosphate isomerase: pgi (QEO92_00450).
* alpha-D-Glucose 6-phosphate <=> D-Fructose 6-phosphate (R13199, EC 5.3.1.9). Catalysed by glucose-6-phosphate isomerase: pgi.
* D-Glucose 1-phosphate <=> ADP-glucose. ATP + D-Glucose 1-phosphate <=> Diphosphate + ADP-glucose (R00948, EC 2.7.7.27). Catalysed by glucose-1-phosphate adenylyltransferase: glgC (QEO92_16975).
* D-Glucose 1-phosphate <=> CDP-glucose. CTP + D-Glucose 1-phosphate <=> Diphosphate + CDP-glucose (R00956, EC 2.7.7.33). Catalysed by glucose-1-phosphate cytidylyltransferase: QEO92_31000, rfbF (QEO92_01470).
* UDP-glucose => UDP-6-sulfoquinovose. UDP-glucose + Sulfite <=> UDP-6-sulfoquinovose + H2O (R05775, EC 3.13.1.1). Catalysed by UDP-sulfoquinovose synthase: QEO92_16355.
* 1,4-beta-D-Xylan => D-Xylose. D-Xylose + 1,4-beta-D-Xylan <=> 1,4-beta-D-Xylan + H2O (R01433, EC 3.2.1.37). Catalysed by xylan 1,4-beta-xylosidase: QEO92_10365.
* Arabinan => L-Arabinose. Arabinan + H2O <=> Arabinan + L-Arabinose (R01762, EC 3.2.1.55). Catalysed by alpha-L-arabinofuranosidase: QEO92_19840.
* D-Mannose => D-Mannose 6-phosphate. Protein N(pi)-phospho-L-histidine + D-Mannose <=> Protein histidine + D-Mannose 6-phosphate (R02630, EC 2.7.1.191). Catalysed by mannose PTS system EIIA component: QEO92_23740.
* GDP-L-fucose <=> GDP-4-dehydro-6-deoxy-D-mannose. GDP-L-fucose + NADP+ <=> GDP-4-dehydro-6-deoxy-D-mannose + NADPH + H+ (R05692, EC 1.1.1.271). Catalysed by GDP-L-fucose synthase: QEO92_05840.
* D-Fructose => D-Fructose 6-phosphate. ATP + D-Fructose <=> ADP + D-Fructose 6-phosphate (R00760, EC 2.7.1.4). Catalysed by fructokinase: QEO92_00445.

[Other genes on the map]
* QEO92_24225: nucleotide sugar dehydrogenase [K13015; EC 1.1.1.136]
* rfbG (QEO92_01465): CDP-glucose 4,6-dehydratase [K01709; EC 4.2.1.45]

[Compounds on the reference map, across all species]
UDP-glucose; D-Glucose; UDP-N-acetyl-alpha-D-glucosamine; UDP-alpha-D-galactose; D-Fructose 6-phosphate; D-Fructose; GDP-mannose; D-Glucose 1-phosphate; CMP-N-acetylneuraminate; N-Acetyl-D-glucosamine; D-Mannose; UDP-glucuronate; D-Xylose; UDP-D-xylose; D-Glucuronate; UDP-N-acetyl-D-galactosamine; D-Arabinose; L-Arabinose; alpha-D-Glucose; N-Acetylneuraminate; D-Mannose 6-phosphate; GDP-L-fucose; D-Glucosamine; D-Galacturonate; D-Glucosamine 6-phosphate; N-Acetyl-D-glucosamine 6-phosphate; GDP-glucose; alpha-D-Galactose 1-phosphate; Chitin; ADP-glucose; CDP-glucose; UDP-D-galacturonate; D-Mannose 1-phosphate; N-Acetyl-D-mannosamine; alpha-D-Glucose 6-phosphate; Pectin; Chitosan; UDP-L-arabinose; GDP-D-mannuronate; alpha-D-Galactose; Ferricytochrome b5; Ferrocytochrome b5; L-Fucose; UDP-N-acetylmuramate; N-Acetyl-D-galactosamine; UDP-N-acetyl-D-mannosamine; CDP-4-dehydro-6-deoxy-D-glucose; GDP-4-dehydro-6-deoxy-D-mannose; UDP-apiose; Chitobiose; CDP-abequose; UDP-L-rhamnose; GDP-L-galactose; 1,4-beta-D-Xylan; Arabinan; N-Acetylmuramate; GDP-6-deoxy-D-talose; L-Fucose 1-phosphate; GDP-6-deoxy-D-mannose; N-Glycoloyl-neuraminate; CDP-3,6-dideoxy-D-glucose; CDP-3,6-dideoxy-D-mannose; CMP-N-glycoloylneuraminate; UDP-alpha-D-galactofuranose; beta-L-Arabinose 1-phosphate; 1-Phospho-alpha-D-galacturonate; UDP-4-dehydro-6-deoxy-D-glucose; N-Acetyl-D-mannosamine 6-phosphate; CDP-4-dehydro-3,6-dideoxy-D-glucose; N-Acetyl-alpha-D-glucosamine 1-phosphate; UDP-N-acetyl-2-amino-2-deoxy-D-glucuronate; UDP-2-acetamido-4-dehydro-2,6-dideoxyglucose; UDP-2-acetamido-4-amino-2,4,6-trideoxy-alpha-D-glucose; UDP-N-acetyl-3-(1-carboxyvinyl)-D-glucosamine; D-Glucuronate 1-phosphate; D-Glucosaminide; alpha-D-Glucosamine 1-phosphate; UDP-N-acetyl-D-mannosaminouronate; N-Acetylneuraminate 9-phosphate; D-Galactosamine 6-phosphate; UDP-6-sulfoquinovose; UDP-N-acetyl-D-galactosaminuronic acid; GDP-L-gulose; UDP-L-Ara4N; UDP-L-Ara4FN; UDP-L-Ara4O; Undecaprenyl phosphate alpha-L-Ara4FN; Undecaprenyl phosphate alpha-L-Ara4N; alpha-D-Arabinopyranose 1-phosphate; N-Acetylmuramic acid 6-phosphate; GDP-D-arabinopyranose; CDP-4-dehydro-3,6-dideoxy-D-glucose epimer; CDP-ascarylose; UDP-4-keto-rhamnose; N-Acetyl-alpha-D-galactosamine 1-phosphate; UDP-L-arabinofuranose; UDP-2,3-diacetamido-2,3-dideoxy-alpha-D-glucuronate; UDP-2,3-diacetamido-2,3-dideoxy-alpha-D-mannuronate; 1,6-Anhydro-N-acetyl-beta-muramate; UDP-2-acetamido-2,6-dideoxy-beta-L-arabino-hexos-4-ulose; UDP-4-amino-4,6-dideoxy-N-acetyl-beta-L-altrosamine; UDP-2,4-bis(acetamido)-2,4,6-trideoxy-beta-L-altropyranose; 2,4-Bis(acetamido)-2,4,6-trideoxy-beta-L-altropyranose; Pseudaminic acid; CMP-pseudaminic acid; UDP-N,N'-diacetylbacillosamine; UDP-2-acetamido-3-amino-2,3-dideoxy-alpha-D-glucuronate; UDP-2-acetamido-2-deoxy-alpha-D-ribo-hex-3-uluronate; N,N'-Diacetyllegionaminate; CMP-N,N'-diacetyllegionaminate; 2,4-Diacetamido-2,4,6-trideoxy-D-mannopyranose; GDP-4-amino-4,6-dideoxy-alpha-D-mannose; GDP-4-acetamido-4,6-dideoxy-alpha-D-mannose; 3-Deoxy-D-glycero-D-galacto-non-2-ulopyranosonate; N-Acetylmuramic acid alpha-1-phosphate; 3-Deoxy-D-glycero-D-galacto-non-2-ulopyranosonate 9-phosphate; CMP-3-deoxy-D-glycero-D-galacto-non-2-ulopyranosonate; alpha-D-Galactosamine 1-phosphate; UDP-N-acetyl-alpha-D-xylosamine

[Modules complete in this genome]
* UDP-Glc biosynthesis, Glc => UDP-Glc (M00549)
* UDP-GlcNAc biosynthesis, prokaryotes, Fru-6P => UDP-GlcNAc (M00909)
* UDP-MurNAc biosynthesis, Fru-6P => UDP-MurNAc (M00995)
* UDP-Xyl/L-Ara biosynthesis, UDP-Glc => UDP-Xyl => UDP-L-Ala (M00997)
* UDP-GlcA/GalA biosynthesis, UDP-Glc => UDP-GlcA => UDP-GalA (M00999)
* GDP-D-Rha4N biosynthesis, Fru-6P => GDP-D-Rha4N (M01006)
* GDP-Man biosynthesis, Fru-6P => GDP-Man (M01000)

[Related pathways]
* Glycolysis / Gluconeogenesis; Pentose and glucuronate interconversions; Fructose and mannose metabolism; Galactose metabolism; Ascorbate and aldarate metabolism; Starch and sucrose metabolism; Lipopolysaccharide biosynthesis; Peptidoglycan biosynthesis
